Organism: Xylanibacter rarus. Proteins placed by automatic annotation (unreviewed entries).

Member: D-alanine--D-alanine ligase (EC 6.3.2.4). Genes: ddl (ACU52_08080, A0A8E1URQ5)
  2 D-alanine + ATP = D-alanyl-D-alanine + ADP + phosphate + H(+) [RHEA:11224]
Member: UDP-N-acetylmuramate dehydrogenase (EC 1.3.1.98). Genes: murB (ACU52_03070, A0A8E1R0J7)
  UDP-N-acetyl-alpha-D-muramate + NADP(+) = UDP-N-acetyl-3-O-(1-carboxyvinyl)-alpha-D-glucosamine + NADPH + H(+) [RHEA:12248]
Member: glutamate racemase (EC 5.1.1.3). Genes: murI (ACU52_10300, A0A8E1QWN2)
  L-glutamate = D-glutamate [RHEA:12813]
Member: UDP-N-acetylmuramoyl-L-alanine--D-glutamate ligase (EC 6.3.2.9). Genes: murD (ACU52_07795, A0A8E1QXA4)
  UDP-N-acetyl-alpha-D-muramoyl-L-alanine + D-glutamate + ATP = UDP-N-acetyl-alpha-D-muramoyl-L-alanyl-D-glutamate + ADP + phosphate + H(+) [RHEA:16429]
Member: UDP-N-acetylglucosamine 1-carboxyvinyltransferase (EC 2.5.1.7). Genes: murA (ACU52_06865, A0A8E1R1Q3)
  phosphoenolpyruvate + UDP-N-acetyl-alpha-D-glucosamine = UDP-N-acetyl-3-O-(1-carboxyvinyl)-alpha-D-glucosamine + phosphate [RHEA:18681]
Member: UDP-N-acetylmuramate--L-alanine ligase (EC 6.3.2.8). Genes: ACU52_07895 (A0A8E1UQY0)
  UDP-N-acetyl-alpha-D-muramate + L-alanine + ATP = UDP-N-acetyl-alpha-D-muramoyl-L-alanine + ADP + phosphate + H(+) [RHEA:23372]
Member: UDP-N-acetylmuramoyl-L-alanyl-D-glutamate--2,6-diaminopimelate ligase (EC 6.3.2.13). Genes: murE (ACU52_07805, A0A8E1UQ36)
  UDP-N-acetyl-alpha-D-muramoyl-L-alanyl-D-glutamate + meso-2,6-diaminopimelate + ATP = UDP-N-acetyl-alpha-D-muramoyl-L-alanyl-gamma-D-glutamyl-meso-2,6-diaminopimelate + ADP + phosphate + H(+) [RHEA:23676]
Member: peptidoglycan glycosyltransferase (EC 2.4.99.28). Genes: mtgA (ACU52_08230, A0A8E1QYN5)
  [GlcNAc-(1->4)-Mur2Ac(oyl-L-Ala-gamma-D-Glu-L-Lys-D-Ala-D-Ala)](n)-di-trans,octa-cis-undecaprenyl diphosphate + beta-D-GlcNAc-(1->4)-Mur2Ac(oyl-L-Ala-gamma-D-Glu-L-Lys-D-Ala-D-Ala)-di-trans,octa-cis-undecaprenyl diphosphate = [GlcNAc-(1->4)-Mur2Ac(oyl-L-Ala-gamma-D-Glu-L-Lys-D-Ala-D-Ala)](n+1)-di-trans,octa-cis-undecaprenyl diphosphate + di-trans,octa-cis-undecaprenyl diphosphate + H(+) [RHEA:23708]
Member: UDP-N-acetylmuramoyl-tripeptide--D-alanyl-D-alanine ligase (EC 6.3.2.10). Genes: murF (ACU52_11020, A0A8E1QWG3)
  D-alanyl-D-alanine + UDP-N-acetyl-alpha-D-muramoyl-L-alanyl-gamma-D-glutamyl-meso-2,6-diaminopimelate + ATP = UDP-N-acetyl-alpha-D-muramoyl-L-alanyl-gamma-D-glutamyl-meso-2,6-diaminopimeloyl-D-alanyl-D-alanine + ADP + phosphate + H(+) [RHEA:28374]
Member: phospho-N-acetylmuramoyl-pentapeptide-transferase (EC 2.7.8.13). Genes: mraY (ACU52_07800, A0A8E1UQX5)
  UDP-N-acetyl-alpha-D-muramoyl-L-alanyl-gamma-D-glutamyl-meso-2,6-diaminopimeloyl-D-alanyl-D-alanine + di-trans,octa-cis-undecaprenyl phosphate = di-trans,octa-cis-undecaprenyl diphospho-N-acetyl-alpha-D-muramoyl-L-alanyl-D-glutamyl-meso-2,6-diaminopimeloyl-D-alanyl-D-alanine + UMP [RHEA:28386]
Member: undecaprenyldiphospho-muramoylpentapeptide beta-N-acetylglucosaminyltransferase (EC 2.4.1.227). Genes: murG (ACU52_07890, A0A8E1QXB4)
  di-trans,octa-cis-undecaprenyl diphospho-N-acetyl-alpha-D-muramoyl-L-alanyl-D-glutamyl-meso-2,6-diaminopimeloyl-D-alanyl-D-alanine + UDP-N-acetyl-alpha-D-glucosamine = di-trans,octa-cis-undecaprenyl diphospho-[N-acetyl-alpha-D-glucosaminyl-(1->4)]-N-acetyl-alpha-D-muramoyl-L-alanyl-D-glutamyl-meso-2,6-diaminopimeloyl-D-alanyl-D-alanine + UDP + H(+) [RHEA:31227]
Other members. Genes: ACU52_07435 (A0A8E1QXD8)

Pathway: peptidoglycan biosynthesis (cell wall biogenesis) in Xylanibacter rarus.
